Protein lipoylation via endogenous pathway in Dissulfurispira thermophila

Class: Protein modification. Proteins placed by automatic annotation (unreviewed entries).

Sub-pathway: protein N(6)-(lipoyl)lysine from octanoyl-[acyl-carrier-protein]
Step 2 of 2: lipoyl synthase (EC 2.8.1.8). Genes: lipA (JZK55_03930, A0A7G1H014)
  [[Fe-S] cluster scaffold protein carrying a second [4Fe-4S](2+) cluster] + N(6)-octanoyl-L-lysyl-[protein] + 2 oxidized [2Fe-2S]-[ferredoxin] + 2 S-adenosyl-L-methionine + 4 H(+) = [[Fe-S] cluster scaffold protein] + N(6)-[(R)-dihydrolipoyl]-L-lysyl-[protein] + 4 Fe(3+) + 2 hydrogen sulfide + 2 5'-deoxyadenosine + 2 L-methionine + 2 reduced [2Fe-2S]-[ferredoxin] [RHEA:16585]
